A KEGG organism pathway
Organism: Streptomyces laculatispora (Prokaryotes > Bacteria > Actinomycetota > Streptomyces)
Derived from the reference map by orthology, which does not show that the pathway is active here.
Only part of this genome's gene assignments is listed here.

Reactions:
* trans-Cinnamate => cis-3-(3-Carboxyethenyl)-3,5-cyclohexadiene-1,2-diol. trans-Cinnamate + Oxygen + NADH + H+ <=> cis-3-(3-Carboxyethenyl)-3,5-cyclohexadiene-1,2-diol + NAD+ (R06783, EC 1.14.12.19). Catalysed by 3-phenylpropionate/trans-cinnamate dioxygenase ferredoxin component: P8A22_29740.
* Phenylacetic acid => Phenylacetyl-CoA. ATP + Phenylacetic acid + CoA <=> AMP + Diphosphate + Phenylacetyl-CoA (R02539, EC 6.2.1.30). Catalysed by phenylacetate-CoA ligase: paaF (P8A22_36785).
* Phenylacetyl-CoA => 2-(1,2-Epoxy-1,2-dihydrophenyl)acetyl-CoA. Phenylacetyl-CoA + Oxygen + NADPH + H+ <=> 2-(1,2-Epoxy-1,2-dihydrophenyl)acetyl-CoA + H2O + NADP+ (R09838, EC 1.14.13.149). Catalysed by ring-1,2-phenylacetyl-CoA epoxidase subunit PaaA: paaA (P8A22_19870); ring-1,2-phenylacetyl-CoA epoxidase subunit PaaB: paaB (P8A22_19865); ring-1,2-phenylacetyl-CoA epoxidase subunit PaaC: paaC (P8A22_19860); ring-1,2-phenylacetyl-CoA epoxidase subunit PaaD: paaJ (P8A22_19855).
* 2-(1,2-Epoxy-1,2-dihydrophenyl)acetyl-CoA <=> 2-Oxepin-2(3H)-ylideneacetyl-CoA (R09837, EC 5.3.3.18). Catalysed by 2-(1,2-epoxy-1,2-dihydrophenyl)acetyl-CoA isomerase: P8A22_16455.
* 3-Oxo-5,6-dehydrosuberyl-CoA => 5-Carboxy-2-pentenoyl-CoA. 3-Oxo-5,6-dehydrosuberyl-CoA + CoA <=> 5-Carboxy-2-pentenoyl-CoA + Acetyl-CoA (R09839, EC 2.3.1.223). Catalysed by 2-(1,2-epoxy-1,2-dihydrophenyl)acetyl-CoA isomerase: P8A22_16455.
* Phenylpropanoate => cis-3-(Carboxy-ethyl)-3,5-cyclo-hexadiene-1,2-diol. Phenylpropanoate + Oxygen + NADH + H+ <=> cis-3-(Carboxy-ethyl)-3,5-cyclo-hexadiene-1,2-diol + NAD+ (R06782, EC 1.14.12.19). Catalysed by 3-phenylpropionate/trans-cinnamate dioxygenase ferredoxin component: P8A22_29740.
* Phenylpyruvate => 2-Hydroxyphenylacetate. Phenylpyruvate + Oxygen <=> 2-Hydroxyphenylacetate + CO2 (R01372, EC 1.13.11.27). Catalysed by 4-hydroxyphenylpyruvate dioxygenase: hppD (P8A22_24585).
* L-Phenylalanine => 2-Phenylacetamide. L-Phenylalanine + Oxygen <=> 2-Phenylacetamide + CO2 (R00698, EC 1.11.1.21). Catalysed by catalase-peroxidase: katG (P8A22_34555).
* Phenethylamine <=> Phenylacetaldehyde. Phenethylamine + Oxygen + H2O <=> Phenylacetaldehyde + Ammonia + Hydrogen peroxide (R02613, EC 1.4.3.4). Catalysed by monoamine oxidase: P8A22_27070, P8A22_34745.
* Phenylethyl alcohol <=> Phenylacetaldehyde. Phenylethyl alcohol + NAD+ <=> Phenylacetaldehyde + NADH + H+ (R02611, EC 1.1.1.90). Catalysed by aryl-alcohol dehydrogenase: P8A22_03400.

Name of this pathway: Phenylalanine metabolism - Streptomyces laculatispora
KEGG pathway slai00360
Class: Metabolism > Amino acid metabolism
